Organism: Fragaria vesca
Source: MapMan bin assignment (PLAZA 5.0)

Genes assigned to this bin (4):
FvH4_1g15820, FvH4_2g19080, FvH4_2g06360, FvH4_4g00660

MapMan bin: Cell cycle organisation > cell cycle control > cyclin-dependent regulation > cyclin-dependent protein kinase inhibitor activities > inhibitor (KRP/ICK)
Identifier: 13.1.1.3.1
Parent bin: Cell cycle organisation > cell cycle control > cyclin-dependent regulation > cyclin-dependent protein kinase inhibitor activities
